Transport, Outer Membrane in Marinobacterium profundum PAMC 27536
Subsystem of EMBL GEMs Marinobacterium profundum PAMC 27536, a genome-scale metabolic model of Marinobacterium profundum PAMC 27536. It holds 18 reactions and 8 genes.
The model file names no subsystems; reactions are grouped by the subsystem or pathway that their identifiers have in BiGG, VMH, KEGG or MetaCyc, so a group may be only a fragment of its pathway.

1. 3-methylbutanoic acid transport via diffusion (extracellular to periplasm) (3MBtex)
   3-Methylbutanoic acid [extracellular space] <-> 3-Methylbutanoic acid [periplasm]
   Genes: WP_067298682.1 or WP_082708729.1

2. 4-hydroxybenzaldehyde transport via diffusion (extracellular to periplasm) (4HBALDtex)
   4-Hydroxybenzaldehyde [extracellular space] <-> 4-Hydroxybenzaldehyde [periplasm]
   Genes: WP_067298682.1 or WP_082708729.1

3. Benzaldehyde transport via diffusion (Extra-organism to periplasm) (BZALtex)
   Benzaldehyde [periplasm] <-> Benzaldehyde [extracellular space]
   Genes: WP_067298682.1 or WP_082708729.1

4. Benzoate transport via diffusion (extracellular to periplasm) (BZtex)
   Benzoate [extracellular space] <-> Benzoate [periplasm]
   Genes: WP_067298682.1 or WP_082708729.1

5. CHOLS LPAREN ex RPAREN (CHOLS_ex)
   Choline sulfate [extracellular space] <-> Choline sulfate [periplasm]
   Genes: WP_067289527.1

6. Guanine transport via diffusion (extracellular to periplasm) (GUAtex)
   Guanine [extracellular space] <-> Guanine [periplasm]
   Genes: WP_067298682.1 or WP_082708729.1

7. 4-hydroxyphenylacetate transport via diffusion (extracellular to periplasm) (HPAtex)
   4-Hydroxyphenylacetate [extracellular space] <-> 4-Hydroxyphenylacetate [periplasm]
   Genes: WP_067288303.1

8. Isobutyrate transport via diffusion (extracellular to periplasm) (IBTtex)
   Isobutyrate [extracellular space] <-> Isobutyrate [periplasm]
   Genes: WP_067298682.1 or WP_082708729.1

9. KDO(2)-lipid IV A transport via vector (periplasm to extracellular) (K2L4Atex)
   KDO(2)-lipid IV(A) [periplasm] -> KDO(2)-lipid IV(A) [extracellular space]

10. Oxalate:Formate antiporter (extracellular to periplasm) (OXFOtex)
   Oxalate [extracellular space] <-> Oxalate [periplasm]
   Genes: WP_067298682.1 or WP_082708729.1

11. P Xylt1 (P_Xylt1)
   P-methyltoluene [extracellular space] <-> P-methyltoluene [periplasm]

12. Salmochelin S4 Fe III transport via ton system extracellular (SALCHS4FEtonex)
   H+ [periplasm] + Salmochelin-S4-Fe-III [extracellular space] -> H+ [cytosol] + Salmochelin-S4-Fe-III [periplasm]

13. Toluene  outer membrane porin transport (TOLtex)
   Toluene [extracellular space] <-> Toluene [periplasm]
   Genes: WP_067298682.1 or WP_082708729.1

14. Vanillin transport via diffusion  extracellular to periplasm (VANLNtex)
   Vanillin [extracellular space] <-> Vanillin [periplasm]

15. Novobiocin transport via diffusion (extracellular to periplasm) (NOVBCNtex)
   Novobiocin [extracellular space] <-> Novobiocin [periplasm]
   Genes: none (spontaneous)

16. Novobiocin transport via TolC system (NOVBCNtpp)
   H+ [periplasm] + Novobiocin [periplasm] -> H+ [cytosol] + Novobiocin [extracellular space]
   Genes: (WP_067292869.1 and WP_067295976.1 and WP_082708727.1) or (WP_067295233.1 and WP_067295976.1 and WP_082708727.1)

17. Rifampin transport via diffusion (extracellular to periplasm) (RFAMPtex)
   Rifampin [extracellular space] <-> Rifampin [periplasm]
   Genes: none (spontaneous)

18. Rifampin transport via TolC system (RFAMPtpp)
   H+ [periplasm] + Rifampin [periplasm] -> H+ [cytosol] + Rifampin [extracellular space]
   Genes: (WP_067292869.1 and WP_067295976.1 and WP_082708727.1) or (WP_067295233.1 and WP_067295976.1 and WP_082708727.1)

Genes: WP_067298682.1, WP_082708729.1, WP_067289527.1, WP_067288303.1, WP_067292869.1, WP_067295976.1, WP_082708727.1, WP_067295233.1